Organism: Gossypium arboreum
Source: PlantGSEA

Genes (12):
Cotton_A_41217, Cotton_A_06581, Cotton_A_27619, Cotton_A_01418, Cotton_A_07833, Cotton_A_27615, Cotton_A_27618, Cotton_A_12106, Cotton_A_27616, Cotton_A_28443, Cotton_A_26653, Cotton_A_04819

Gene set: GLYCOSYLTRANSFERASES_GT61
GT61 GlycosylTransferases
